A KEGG organism pathway
Organism: Turicibacter bilis (Prokaryotes > Bacteria > other Bacillota > Turicibacter)
Genes are placed on KEGG's reference pathway by orthology. The organism may not use every step.

Interactions and regulation (reference wiring, genes placed by orthology):
Key: -> activation, -| inhibition, => induced expression, =| repressed expression, --- binding, -+- dissociation, ..> indirect effect, -/- lost interaction, ... state change.
J0J69_07120 [luxS] is linked to R-THMF (relation type not given)

Genes:
J0J69_07120: S-ribosylhomocysteine lyase [K07173; EC 4.4.1.21]
J0J69_06920: ABC transporter substrate-binding protein [K02055]
J0J69_06930: ABC transporter permease [K02053]
J0J69_06935: ABC transporter permease [K02054]
J0J69_06925: ABC transporter ATP-binding protein [K02052]
J0J69_11320: N-acyl homoserine lactonase family protein [K13075; EC 3.1.1.81]
J0J69_05850: peptide ABC transporter substrate-binding protein [K15580]
J0J69_00645: peptide ABC transporter substrate-binding protein [K15580]
J0J69_01515: peptide ABC transporter substrate-binding protein [K15580]
J0J69_07390: peptide ABC transporter substrate-binding protein [K15580]
J0J69_05845: ABC transporter permease [K15581]
J0J69_07385: ABC transporter permease [K15581]
J0J69_01520: ABC transporter permease [K15581]
J0J69_05840: ABC transporter permease [K15582]
J0J69_07380: ABC transporter permease [K15582]
J0J69_01525: ABC transporter permease [K15582]
J0J69_05835: ABC transporter ATP-binding protein [K15583]
J0J69_07375: ABC transporter ATP-binding protein [K15583]
J0J69_01530: ABC transporter ATP-binding protein [K15583]
J0J69_05830: ATP-binding cassette domain-containing protein [K10823]
J0J69_07370: ABC transporter ATP-binding protein [K10823]
J0J69_01535: ATP-binding cassette domain-containing protein [K10823]
yidC (J0J69_07975): membrane protein insertase YidC [K03217]
yidC (J0J69_07970): membrane protein insertase YidC [K03217]
secE (J0J69_09525): preprotein translocase subunit SecE [K03073]
secG (J0J69_10695): preprotein translocase subunit SecG [K03075]
secY (J0J69_09695): preprotein translocase subunit SecY [K03076]
yajC (J0J69_04695): preprotein translocase subunit YajC [K03210]
secA (J0J69_07130): preprotein translocase subunit SecA [K03070; EC 7.4.2.8]
ftsY (J0J69_03575): signal recognition particle-docking protein FtsY [K03110]
ffh (J0J69_03565): signal recognition particle protein [K03106; EC 3.6.5.4]
spo0A (J0J69_01615): sporulation transcription factor Spo0A [K07699]
J0J69_00255: helix-turn-helix transcriptional regulator [K20480]

The pathway described above: Quorum sensing - Turicibacter bilis
KEGG pathway tbb02024
Class: Cellular Processes > Cellular community - prokaryotes
